Phenylacetate degradation in Sedimentitalea nanhaiensis

Class: Aromatic compound metabolism. Proteins placed by automatic annotation (unreviewed entries).

Member: phenylacetate--CoA ligase (EC 6.2.1.30). Genes: SAMN05216236_11972 (A0A1I7CTL7)
  2-phenylacetate + ATP + CoA = phenylacetyl-CoA + AMP + diphosphate [RHEA:20956]
